A KEGG organism pathway
Organism: Poecilia latipinna (sailfin molly) (Eukaryotes > Animals > Fishes > other Teleostei)
Projected from a reference pathway through KEGG orthologs, so not all of it need apply to this organism.

Reactions:
  (Glc)3 (GlcNAc)2 (Man)9 (PP-Dol)1 + Protein asparagine => Dolichyl diphosphate + (Glc)3 (GlcNAc)2 (Man)9 (Asn)1. Protein asparagine + G00008 <=> Dolichyl diphosphate + G00009 (R05976, EC 2.4.99.18). Catalysed by dolichyl-diphosphooligosaccharide---protein glycosyltransferase subunit 4: ost4 (106935444); dolichyl-diphosphooligosaccharide---protein glycosyltransferase: stt3a (106951578), stt3b (106954228), 106957508; dolichyl-diphosphooligosaccharide---protein glycosyltransferase subunit 1 (ribophorin I): rpn1 (106953246); dolichyl-diphosphooligosaccharide---protein glycosyltransferase subunit 2 (ribophorin II): rpn2 (106934427), 106938528; dolichyl-diphosphooligosaccharide---protein glycosyltransferase subunit DAD1/OST2: dad1 (106962977); dolichyl-diphosphooligosaccharide---protein glycosyltransferase subunit DDOST/WBP1: ddost (106961944); dolichyl-diphosphooligosaccharide---protein glycosyltransferase subunit MAGT1/TUSC3: 106936854, 106942657, 106951992; oligosaccharyltransferase complex subunit OSTC: ostc (106946571); transmembrane protein 258: tmem258 (106955827); dolichyl-diphosphooligosaccharide--protein glycosyltransferase subunit KCP2: krtcap2 (106951169).
  (GlcNAc)2 (Man)9 (Asn)1 => (GlcNAc)2 (Man)8 (Asn)1. H2O + G00011 <=> D-Mannose + G10694 (R06722, EC 3.2.1.209). Catalysed by endoplasmic reticulum Man9GlcNAc2 1,2-alpha-mannosidase: man1b1a (106936359), man1b1b (106951546).
  (GlcNAc)2 (Man)8 (Asn)1 => (GlcNAc)2 (Man)5 (Asn)1. G10694 + 3 H2O <=> G00012 + 3 D-Mannose (R12479, EC 3.2.1.113). Catalysed by mannosyl-oligosaccharide alpha-1,2-mannosidase: 106944621, man1a2 (106954241), 106959810.
  (GlcNAc)2 (Man)5 (Asn)1 => (GlcNAc)3 (Man)5 (Asn)1. UDP-N-acetyl-D-glucosamine + G00012 <=> UDP + G00013 (R05983, EC 2.4.1.101). Catalysed by alpha-1,3-mannosyl-glycoprotein beta-1,2-N-acetylglucosaminyltransferase: mgat1b (106935006), mgat1a (106950208).
  (GlcNAc)3 (Man)5 (Asn)1 => (GlcNAc)3 (Man)3 (Asn)1. G00013 + 2 H2O <=> G00014 + 2 alpha-D-Mannose (R05984, EC 3.2.1.114). Catalysed by alpha-mannosidase II: 106943897, man2a2 (106945048).
  (GlcNAc)3 (Man)3 (Asn)1 => (GlcNAc)4 (Man)3 (Asn)1. UDP-N-acetyl-D-glucosamine + G00014 <=> UDP + G00015 (R05985, EC 2.4.1.143). Catalysed by alpha-1,6-mannosyl-glycoprotein beta-1,2-N-acetylglucosaminyltransferase: 106944988, mgat2 (106955546).
  (GlcNAc)4 (Man)3 (Asn)1 => Core fucose. GDP-L-fucose + G00015 <=> GDP + Core fucose (R05988, EC 2.4.1.68). Catalysed by glycoprotein 6-alpha-L-fucosyltransferase: fut8 (106957939), 106963015.
  Core fucose => (Gal)2 (GlcNAc)4 (LFuc)1 (Man)3 (Asn)1. 2 UDP-D-galactose + Core fucose <=> 2 UDP + G00017 (R05989, EC 2.4.1.38). Catalysed by beta-1,4-galactosyltransferase 1: 106940656, 106940657, 106944964, b4galt1l (106958577); beta-1,4-galactosyltransferase 3: b4galt3 (106959659), 106964729.
  (GlcNAc)3 (Man)3 (Asn)1 => (GlcNAc)3 (LFuc)1 (Man)3 (Asn)1. GDP-L-fucose + G00014 <=> GDP + G10770 (R09319, EC 2.4.1.68). Catalysed by glycoprotein 6-alpha-L-fucosyltransferase: fut8, 106963015.
  (Gal)1 (GlcNAc)3 (LFuc)1 (Man)3 (Asn)1 => (Gal)1 (GlcNAc)2 (LFuc)1 (Man)3 (Asn)1. G13057 + H2O <=> N-Acetyl-D-glucosamine + G13058 (R09323, EC 3.2.1.52). Catalysed by hexosaminidase: hexd (106935297).
  UDP-N-acetyl-D-glucosamine + N-Acetyl-D-glucosaminyldiphosphodolichol <=> UDP + N,N'-Chitobiosyldiphosphodolichol (R05970, EC 2.4.1.141). Catalysed by beta-1,4-N-acetylglucosaminyltransferase: zgc:92907 (106949808), alg13 (106961204); beta-1,4-N-acetylglucosaminyltransferase: alg14 (106942330).
  GDP-D-mannose + N,N'-Chitobiosyldiphosphodolichol <=> GDP + G00003 (R05972, EC 2.4.1.142). Catalysed by beta-1,4-mannosyltransferase: alg1 (106940683).
  GDP-D-mannose + G00003 <=> GDP + G00004 (R05973, EC 2.4.1.132). Catalysed by alpha-1,3/alpha-1,6-mannosyltransferase: alg2 (106945979).
  UDP-N-acetyl-D-glucosamine + G00015 <=> UDP + G00020 (R05987, EC 2.4.1.145). Catalysed by alpha-1,3-mannosylglycoprotein beta-1,4-N-acetylglucosaminyltransferase A/B: mgat4b (106935480), mgat4a (106948788).
  G00005 + GDP-D-mannose <=> G10526 + GDP (R06127, EC 2.4.1.131). Catalysed by alpha-1,2-mannosyltransferase: alg11 (106950965), 106959338.
  G10526 + GDP-D-mannose <=> G00006 + GDP (R06128, EC 2.4.1.131). Catalysed by alpha-1,2-mannosyltransferase: alg11, 106959338.
  GDP-D-mannose + G00004 <=> GDP + G00005 (R06238, EC 2.4.1.257). Catalysed by alpha-1,3/alpha-1,6-mannosyltransferase: alg2.
  Dolichyl phosphate D-mannose + G00006 <=> Dolichyl phosphate + G10595 (R06258, EC 2.4.1.258). Catalysed by alpha-1,3-mannosyltransferase: alg3 (106953689).
  Dolichyl phosphate D-mannose + G10596 <=> Dolichyl phosphate + G10597 (R06260, EC 2.4.1.260). Catalysed by alpha-1,6-mannosyltransferase: alg12 (106948934).
  Dolichyl phosphate D-mannose + G10597 <=> Dolichyl phosphate + G00007 (R06261, EC 2.4.1.261). Catalysed by alpha-1,2-mannosyltransferase: alg9 (106956140).

Interactions and regulation (reference wiring, genes placed by orthology):
  man1b1a/man1b1b is linked to man1a2/106944621 [MAN1A_C]/106959810 [MAN1A_C] (relation type not given).
  man1a2/106944621 [MAN1A_C]/106959810 [MAN1A_C] is linked to mgat1b/mgat1a (relation type not given).
  mgat1b/mgat1a is linked to man2a2/106943897 [MAN2] (relation type not given).
  man2a2/106943897 [MAN2] is linked to mgat2/106944988 [MGAT2] (relation type not given).

Other genes on the map:
  st3gal3b (106958289): CMP-N-acetylneuraminate-beta-1,4-galactoside alpha-2,3-sialyltransferase-like isoform X1 [K00781; EC 2.4.3.6]
  b4galnt3b (106954927): beta-1,4-N-acetylgalactosaminyltransferase 3-like isoform X1 [K09656; EC 2.4.1.244]
  106936817: N-acetyl-beta-glucosaminyl-glycoprotein 4-beta-N-acetylgalactosaminyltransferase 1-like [K09657; EC 2.4.1.244]
  106938888: carbohydrate sulfotransferase 8-like [K09672; EC 2.8.2.-]
  106951987: carbohydrate sulfotransferase 8-like isoform X1 [K09672; EC 2.8.2.-]
  hexb (106954224): beta-hexosaminidase subunit beta isoform X1 [K12373; EC 3.2.1.52]
  hexa (106959479): beta-hexosaminidase subunit alpha-like isoform X1 [K12373; EC 3.2.1.52]
  mgat4c (106946939): alpha-1,3-mannosyl-glycoprotein 4-beta-N-acetylglucosaminyltransferase C isoform X1 [K13748; EC 2.4.1.201, 2.4.1.145]
  106952455: alpha-1,3-mannosyl-glycoprotein 4-beta-N-acetylglucosaminyltransferase C-like [K13748; EC 2.4.1.201, 2.4.1.145]
  106955720: alpha-1,3-mannosyl-glycoprotein 4-beta-N-acetylglucosaminyltransferase C-like [K13748; EC 2.4.1.201, 2.4.1.145]

The pathway described above: Various types of N-glycan biosynthesis - Poecilia latipinna (sailfin molly)
KEGG pathway plai00513
Class: Metabolism > Glycan biosynthesis and metabolism

Modules complete in this genome:
  N-glycosylation by oligosaccharyltransferase (M00072)
